Organism: Thermosediminibacter oceani DSM 16646. Proteins placed by automatic annotation (unreviewed entries).

Member: pyridoxal 5'-phosphate synthase (glutamine hydrolyzing) (EC 4.3.3.6). Genes: pdxS (Toce_2206, D9S139)
  aldehydo-D-ribose 5-phosphate + D-glyceraldehyde 3-phosphate + L-glutamine = pyridoxal 5'-phosphate + L-glutamate + phosphate + 3 H2O + H(+) [RHEA:31507]

Pathway: pyridoxal 5'-phosphate biosynthesis (cofactor biosynthesis) in Thermosediminibacter oceani DSM 16646.
